Organism: Canis lupus familiaris
Source: TargetScanHuman 8.0
Method: default predictions from seed matches in 3' UTRs; a lower score predicts stronger repression; sites lie in this species' sequence aligned to the human 3' UTR, and genes are matched by the human symbol

Cumulative weighted context++ score -0.4 or lower (9):
C18orf25, RCAN2, RNF11, HDGF, MS4A7, PTN, CD274, METAP2, CCDC92

Score from -0.4 to -0.2 (53):
YY1, SPART, TNFAIP1, RAB3B, ACSL3, PNRC2, ZFAND5, PRKX, PRKACB, BPGM, C2ORF15, LOC100682968, WDR70, ZNF713, MTCP1, ATP2C1, EPC2, TMEM138, ENPP5, CCNYL1, CTD-2228K2.5, SRSF7, EIF3M, CCN3, LYPD6,
TMEFF2, HOXB2, STXBP5L, LOC489516, SFXN2, IDE, SYTL2, ANP32E, VAMP3, PXYLP1, ZNF664, LFNG, SPATS2L, FNDC3B, TERF2, CFTR, MCM10, PIAS2, MTCH2, CDYL2, MRPL42, NUDCD2, RFXAP, PICALM, NKAIN2,
BABAM2, DYNLL2, MFAP3L

Score weaker than -0.2, or not scored (247):
GPM6B, CPD, HAO1, LDLRAD3, YAF2, SNIP1, RNF166, MEIS1, SYNGAP1, WT1, ELP2, SEPTIN3, ST13, CALCR, TAP2, DUSP3, WDR7, SH3BP5, UBE2E3, HOXA13, SLC16A1, ITGA11, LRRC4C, CLOCK, RNF38,
C17orf82, SLC30A4, NFAT5, CNNM2, GABRR2, SNRNP27, OTUD7A, SLC30A6, CREBZF, LMTK2, RHOBTB1, GALNTL6, TUT4, SLC1A5, MTX3, PARL, TET3, TMPPE, PTPRF, USP15, CEP57L1, RASAL2, ERBB2IP, ESRRG, SIX4,
ICE2, FBLN7, CNKSR3, ZC3H8, AP5M1, SH3BGRL2, HNRNPK, ST8SIA3, GMEB1, HOXD9, INO80, UACA, SEMA5A, GFRA2, KCNK10, TNFRSF13C, LCOR, GGACT, MYO6, SRGAP3, HACE1, LRRC40, FOXE1, AGO2, KPNA4,
MED1, SKA2, MTAP, ZSWIM6, ACER3, RBM18, SPATS2, SLC35F1, TMEM106A, SCAI, MAPK1, TNFAIP8, HSPA4L, ESRP2, BTG1, GABRA4, C8orf59, PGM2, MMP15, ACVR1, KIF3B, FRRS1, ACVR2B, TMEM167A, LOC100856603,
ULK2, ZNF207, GADL1, CNTNAP5, DNAJC18, BORA, CD28, RPP14, KRAS, PRICKLE1, GPR65, RFWD3, THBS1, TANC2, ZNF629, RAB22A, IGSF10, RGS3, CAND1, POU6F2, SGPL1, SLC7A11, HOOK3, CADM1, FKBP5,
FBXL7, GK5, GPR83, HNRNPA1, REM2, MARCHF3, AGO1, CBX5, GRK7, NUP50, IL1RAPL1, LSAMP, ING5, FAM168A, DHX40, FRA10AC1, LIMK1, CCNT2, TENT5C, LUZP1, NAV2, ITGB1BP1, SCNN1A, USP30, CTDSPL2,
GID8, VPS53, DDI2, C3orf70, SH2B3, RASD2, NLK, HERPUD2, ZMAT4, DOK6, RIMS4, FZD5, RNF214, SLC44A1, DARS1, POU4F1, PRR12, BYSL, SBF2, CDKN2C, MSH6, NAA50, GTF2F1, TIMP3, TCEANC2,
PLEKHG1, SEC62, RAP1A, TENM1, RORB, PDE4D, RHBDL3, AGO3, CALCOCO2, CEP76, LOC477539, ADAMTS4, TACO1, SENP1, RPL5, FANCA, AAK1, TNRC6C, AL626787.1, CHM, SSX2IP, TRAF3, RP11-366L20.2, ZNF189, HERPUD1,
CLVS2, MDM4, THTPA, SP8, PIK3CA, ZNF398, TENT4B, NUP210, CGGBP1, HYCC1, SETD7, MBD5, SACK1F, MRE11, DCTN5, CCDC25, FBXO11, NSUN4, UNC5C, THSD4, SUV39H1, SUGT1, UNC5B, SMG1, PRDM4,
GNAI2, ONECUT3, HNRNPD, ALG14, SP1, GTF2B, C14orf119, FXR1, CDK6, RGS9BP, MLLT1, SHC4, CSNK2A1, FAM135B, BFAR, MYORG, GABPB2, GAN, STRN3, PSMA5, CDC73, HSPA4

microRNA family: miR-384 (seed UUCCUAG)
Members: cfa-miR-384 AUUCCUAGAAAUUGUUCACAAU
